Path2Models BMID000000140699: Phenylpropanoid biosynthesis
Organism: Micromonospora sp. (strain L5)
6 reactions and 10 genes.
The model assigns no subsystems; reactions are grouped by the KEGG pathway of their KEGG reaction, so a group may be only a fragment of its pathway. Arrows are two-way because the pipeline did not curate directions.

1. Donor:hydrogen-peroxide oxidoreductase, EC 1.11.1.21, 1.11.1.7
   4-hydroxycinnamyl alcohol <-> p-hydroxyphenyl lignin  (intracellular)
   Genes: ML5_4699

2. Donor:hydrogen-peroxide oxidoreductase, EC 1.11.1.21, 1.11.1.7
   coniferol <-> guaiacyl lignin  (intracellular)
   Genes: ML5_4699

3. Donor:hydrogen-peroxide oxidoreductase, EC 1.11.1.21, 1.11.1.7
   sinapyl alcohol <-> syringal lignin  (intracellular)
   Genes: ML5_4699

4. beta-D-Glucosyl-2-coumarinate glucohydrolase, EC 3.2.1.21
   H2O + cis-beta-D-glucosyl-2-hydroxycinnamate <-> cis-2-coumarate + D-glucopyranose  (intracellular)
   Genes: ML5_1925 or ML5_2808 or ML5_3592 or ML5_4134 or ML5_4258 or ML5_4758 or ML5_5251 or ML5_5299

5. R04999
   H2O + coumarin <-> H(+) + cis-2-coumarate  (intracellular)

6. S-Adenosyl-L-methionine:caffeoyl-CoA 3-O-methyltransferase, EC 2.1.1.104
   H(+) + S-adenosyl-L-homocysteine + feruloyl-CoA <-> S-adenosyl-L-methionine + caffeoyl-CoA  (intracellular)
   Genes: MetaCyc_GHVN_1094_MONOMER

Genes: ML5_4699, ML5_1925, ML5_2808, ML5_3592, ML5_4134, ML5_4258, ML5_4758, ML5_5251, ML5_5299, MetaCyc_GHVN_1094_MONOMER